Organism: Spirodela polyrhiza
Source: MapMan bin assignment (PLAZA 5.0)

Genes assigned to this bin (1):
- Spipo2G0048800

MapMan bin: Protein biosynthesis > mRNA quality control > Exon Junction complex (EJC) > peripheral components > component PYM
Identifier: 17.3.1.2.3
Parent bin: Protein biosynthesis > mRNA quality control > Exon Junction complex (EJC) > peripheral components
